L-valine degradation in Halomonas alimentaria

Class: Amino-acid degradation. Proteins placed by automatic annotation (unreviewed entries).

Member: 3-hydroxyisobutyrate dehydrogenase (EC 1.1.1.31). Genes: mmsB (GRB96_09685, A0A7X4W5T5)
  3-hydroxy-2-methylpropanoate + NAD(+) = 2-methyl-3-oxopropanoate + NADH + H(+) [RHEA:17681]
